Phosphatidylglycerol biosynthesis in Machaerirhynchus nigripectus

Class: Phospholipid metabolism. Proteins placed by automatic annotation (unreviewed entries).

Sub-pathway: phosphatidylglycerol from CDP-diacylglycerol
Step 1 of 2: CDP-diacylglycerol--glycerol-3-phosphate 1-phosphatidyltransferase (EC 2.7.8.5). Genes: Pgs1 (MACNIG_R13136, A0A7K6IX79)
  a CDP-1,2-diacyl-sn-glycerol + sn-glycerol 3-phosphate = a 1,2-diacyl-sn-glycero-3-phospho-(1'-sn-glycero-3'-phosphate) + CMP + H(+) [RHEA:12593]
